Pathway: Pyrimidine metabolism - Pseudopropionibacterium propionicum
KEGG pathway ppc00240
Organism: Pseudopropionibacterium propionicum (Prokaryotes > Bacteria > Actinomycetota > Arachnia)
The steps and any description are KEGG's general ones. This genome's genes are matched to them by orthology.
Class: Metabolism > Nucleotide metabolism

## De novo pyrimidine biosynthesis, glutamine (+ PRPP) => UMP (module M00051, partly present)
Step 1: L-Glutamine => Carbamoyl phosphate. 2 ATP + L-Glutamine + HCO3- + H2O <=> 2 ADP + Orthophosphate + L-Glutamate + Carbamoyl phosphate (R00575, EC 6.3.5.5). Catalysed by carbamoyl-phosphate synthase large subunit: carB (HMPREF9154_1624); carbamoyl-phosphate synthase small subunit: carA (HMPREF9154_1625).
Step 2: Carbamoyl phosphate => N-Carbamoyl-L-aspartate. Carbamoyl phosphate + L-Aspartate <=> Orthophosphate + N-Carbamoyl-L-aspartate (R01397, EC 2.1.3.2). Catalysed by aspartate carbamoyltransferase catalytic subunit: pyrB (HMPREF9154_1870).
Step 3: N-Carbamoyl-L-aspartate <=> (S)-Dihydroorotate. (S)-Dihydroorotate + H2O <=> N-Carbamoyl-L-aspartate (R01993, EC 3.5.2.3). Catalysed by dihydroorotase: pyrC (HMPREF9154_1871).
Step 4: (S)-Dihydroorotate <=> Orotate. (S)-Dihydroorotate + Fumarate <=> Orotate + Succinate (R01867, EC 1.3.98.1). Catalysed by dihydroorotate dehydrogenase (fumarate): HMPREF9154_0752. Alternatively: (S)-Dihydroorotate + Quinone <=> Orotate + Hydroquinone (R01868, EC 1.3.5.2). Catalysed by dihydroorotate dehydrogenase: pyrD (HMPREF9154_1623).
Step 5: Orotate + 5-Phospho-alpha-D-ribose 1-diphosphate <=> Orotidine 5'-phosphate. Orotidine 5'-phosphate + Diphosphate <=> Orotate + 5-Phospho-alpha-D-ribose 1-diphosphate (R01870, EC 2.4.2.10). Catalysed by orotate phosphoribosyltransferase: pyrE (HMPREF9154_0914).
Step 6: Orotidine 5'-phosphate => UMP. Orotidine 5'-phosphate <=> UMP + CO2 (R00965, EC 4.1.1.23). Catalysed by orotidine-5'-phosphate decarboxylase: pyrF (HMPREF9154_1622).

## Pyrimidine deoxyribonucleotide biosynthesis, UDP => dTTP (module M00938, partly present)
Step 1: UDP => dUDP. dUDP + Thioredoxin disulfide + H2O <=> Thioredoxin + UDP (R02018, EC 1.17.4.1). Catalysed by ribonucleoside-diphosphate reductase alpha chain: HMPREF9154_1988.
Step 2: dUDP <=> dUTP. Reaction R02331. No gene is listed for this step.
Step 3: dUTP => dUMP. dUTP + H2O <=> dUMP + Diphosphate (R02100, EC 3.6.1.23). Catalysed by dUTP diphosphatase: dut (HMPREF9154_1536).
Step 4: dUMP => dTMP. dUMP + 5,10-Methylenetetrahydrofolate <=> Dihydrofolate + dTMP (R02101, EC 2.1.1.45). Catalysed by thymidylate synthase: thyA (HMPREF9154_0976).
Step 5: dTMP => dTDP. ATP + dTMP <=> ADP + dTDP (R02094, EC 2.7.4.9). Catalysed by dTMP kinase: tmk (HMPREF9154_2696).
Step 6: dTDP <=> dTTP. Reaction R02093. No gene is listed for this step.

## Further reactions
UMP <=> UDP. ATP + UMP <=> ADP + UDP (R00158, EC 2.7.4.22). Catalysed by uridylate kinase: pyrH (HMPREF9154_1111).
Uracil => UMP. UMP + Diphosphate <=> Uracil + 5-Phospho-alpha-D-ribose 1-diphosphate (R00966, EC 2.4.2.9). Catalysed by uracil phosphoribosyltransferase: upp (HMPREF9154_2943).
UMP => Uridine. UMP + H2O <=> Uridine + Orthophosphate (R00963, EC 3.1.3.5). Catalysed by 5'-nucleotidase: HMPREF9154_1755, HMPREF9154_0296; 5'-nucleotidase: HMPREF9154_0036.
dUMP => dUDP. ATP + dUMP <=> ADP + dUDP (R02098, EC 2.7.4.9). Catalysed by dTMP kinase: tmk.
dUMP => Deoxyuridine. dUMP + H2O <=> Deoxyuridine + Orthophosphate (R02102, EC 3.1.3.5). Catalysed by 5'-nucleotidase: HMPREF9154_1755, HMPREF9154_0296; 5'-nucleotidase: HMPREF9154_0036.
Deoxyuridine => dUMP. ATP + Deoxyuridine <=> ADP + dUMP (R02099, EC 2.7.1.21). Catalysed by thymidine kinase: tdk (HMPREF9154_1532).
Deoxyuridine <=> Uracil. Deoxyuridine + Orthophosphate <=> Uracil + 2-Deoxy-D-ribose 1-phosphate (R02484, EC 2.4.2.4). Catalysed by thymidine phosphorylase: pyn (HMPREF9154_3163).
dTMP => Thymidine. dTMP + H2O <=> Thymidine + Orthophosphate (R01569, EC 3.1.3.5). Catalysed by 5'-nucleotidase: HMPREF9154_1755, HMPREF9154_0296; 5'-nucleotidase: HMPREF9154_0036.
Thymidine => dTMP. ATP + Thymidine <=> ADP + dTMP (R01567, EC 2.7.1.21). Catalysed by thymidine kinase: tdk.
Thymidine <=> Thymine + 2-Deoxy-D-ribose 1-phosphate. Thymidine + Orthophosphate <=> Thymine + 2-Deoxy-D-ribose 1-phosphate (R01570, EC 2.4.2.4). Catalysed by thymidine phosphorylase: pyn.
dTTP => dTMP. dTTP + H2O <=> dTMP + Diphosphate (R11323, EC 3.6.1.-). Catalysed by nucleoside triphosphate pyrophosphatase: maf (HMPREF9154_0941).
UTP => UMP. UTP + H2O <=> UMP + Diphosphate (R00662, EC 3.6.1.-). Catalysed by nucleoside triphosphate pyrophosphatase: maf.
CTP => CMP. CTP + H2O <=> CMP + Diphosphate (R00515, EC 3.6.1.-). Catalysed by nucleoside triphosphate pyrophosphatase: maf.
CMP => Cytidine. CMP + H2O <=> Cytidine + Orthophosphate (R00511, EC 3.1.3.5). Catalysed by 5'-nucleotidase: HMPREF9154_1755, HMPREF9154_0296; 5'-nucleotidase: HMPREF9154_0036.
CMP <=> CDP. ATP + CMP <=> ADP + CDP (R00512, EC 2.7.4.25). Catalysed by CMP/dCMP kinase: cmk (HMPREF9154_1604).
CDP => dCDP. dCDP + Thioredoxin disulfide + H2O <=> Thioredoxin + CDP (R02024, EC 1.17.4.1). Catalysed by ribonucleoside-diphosphate reductase alpha chain: HMPREF9154_1988.
dCMP => Deoxycytidine. dCMP + H2O <=> Deoxycytidine + Orthophosphate (R01664, EC 3.1.3.5). Catalysed by 5'-nucleotidase: HMPREF9154_1755, HMPREF9154_0296; 5'-nucleotidase: HMPREF9154_0036.
dCMP <=> dCDP. ATP + dCMP <=> ADP + dCDP (R01665, EC 2.7.4.25). Catalysed by CMP/dCMP kinase: cmk.
Deoxycytidine => Deoxyuridine. Deoxycytidine + H2O <=> Deoxyuridine + Ammonia (R02485, EC 3.5.4.5). Catalysed by cytidine deaminase: HMPREF9154_1131.
dCTP => dUTP. dCTP + H2O <=> dUTP + Ammonia (R02325, EC 3.5.4.13). Catalysed by dCTP deaminase: dcd (HMPREF9154_2847).
Cytidine => Uridine. Cytidine + H2O <=> Uridine + Ammonia (R01878, EC 3.5.4.5). Catalysed by cytidine deaminase: HMPREF9154_1131.
2',3'-Cyclic UMP => 3'-UMP. 2',3'-Cyclic UMP + H2O <=> 3'-UMP (R03538, EC 3.1.4.16). Catalysed by 2',3'-cyclic-nucleotide 2'-phosphodiesterase / 3'-nucleotidase: HMPREF9154_2339.
3'-UMP => Uridine. 3'-UMP + H2O <=> Uridine + Orthophosphate (R01877, EC 3.1.3.6). Catalysed by 2',3'-cyclic-nucleotide 2'-phosphodiesterase / 3'-nucleotidase: HMPREF9154_2339.
2',3'-Cyclic CMP => 3'-CMP. 2',3'-Cyclic CMP + H2O <=> 3'-CMP (R03929, EC 3.1.4.16). Catalysed by 2',3'-cyclic-nucleotide 2'-phosphodiesterase / 3'-nucleotidase: HMPREF9154_2339.
3'-CMP => Cytidine. 3'-CMP + H2O <=> Cytidine + Orthophosphate (R02370, EC 3.1.3.6). Catalysed by 2',3'-cyclic-nucleotide 2'-phosphodiesterase / 3'-nucleotidase: HMPREF9154_2339.

## Compounds on the reference map, across all species
UDP; DNA; RNA; CMP; CTP; L-Glutamine; UTP; Urea; beta-Alanine; UMP; Uracil; CDP; 5-Phospho-alpha-D-ribose 1-diphosphate; Carbamoyl phosphate; Thymine; Thymidine; 3-Oxopropanoate; dCMP; Orotate; Uridine; (S)-Dihydroorotate; dTDP; dTMP; dUMP; Cytosine; Malonate; 5,6-Dihydrouracil; N-Carbamoyl-L-aspartate; dCTP; dTTP; dUTP; Cytidine; Deoxyuridine; 2-Deoxy-D-ribose 1-phosphate; dCDP; Barbiturate; Deoxycytidine; 3',5'-Cyclic CMP; 3-Hydroxypropanoate; Orotidine 5'-phosphate; Pseudouridine 5'-phosphate; (R)-3-Amino-2-methylpropanoate; dUDP; 3'-UMP; Carbamate; Pseudouridine; Methylmalonate; 2',3'-Cyclic CMP; 2',3'-Cyclic UMP; 5-Methylcytosine; 3-Ureidopropionate; 5-Hydroxymethyldeoxycytidylate; 5-Methylbarbiturate; 3'-CMP; P1,P4-Bis(5'-uridyl) tetraphosphate; 2'-Deoxy-5-hydroxymethylcytidine-5'-diphosphate; 2'-Deoxy-5-hydroxymethylcytidine-5'-triphosphate; 3-Oxo-3-ureidopropanoate; (Z)-3-Ureidoacrylate peracid; (Z)-3-Peroxyaminoacrylate; Aminoacrylate; Ureidoacrylate; 3-Oxo-3-ureidoisobutyrate; (R)-5,6-Dihydrothymine; (R)-3-Ureidoisobutyrate; 3',5'-Cyclic UMP

## Related pathways
Pentose phosphate pathway; Arginine biosynthesis; Alanine, aspartate and glutamate metabolism; Valine, leucine and isoleucine degradation; beta-Alanine metabolism
